D-ribose degradation in Salmonella enterica subsp. enterica serovar Typhimurium str. LT2

Class: Carbohydrate metabolism. Proteins placed by automatic annotation (unreviewed entries).

Sub-pathway: D-ribose 5-phosphate from beta-D-ribopyranose
Step 2 of 2: ribokinase (EC 2.7.1.15). Genes: orf408 (STM1382, H9L428), rbsK (STM3885, Q8ZKV8), rbsK (STM3547, Q8ZLG0)
  D-ribose + ATP = D-ribose 5-phosphate + ADP + H(+) [RHEA:13697]
